Organism: Miscanthus sinensis
Source: MapMan bin assignment (PLAZA 5.0)

Genes assigned to this bin (46):
Misin01G199600, Misin02G197500, Misin03G257400, Misin05G001200, Misin05G007700, Misin05G221100, Misin05G405000, Misin06G220400, Misin06G265000, Misin06G371800, Misin07G036800, Misin07G239200, Misin07G413300, Misin08G036100, Misin08G166400, Misin08G207500, Misin09G137000, Misin10G112900, Misin11G089700, Misin11G146100, Misin11G253200, Misin11G259600, Misin11G268400, Misin12G088600, Misin12G151200,
Misin12G263100, Misin12G270500, Misin12G282800, Misin13G176200, Misin14G087300, Misin14G164500, Misin15G108300, Misin16G200400, Misin16G228000, Misin17G203700, Misin17G241000, Misin18G061900, Misin18G228900, Misin18G237000, Misin18G255200, Misin19G078100, Misin19G234600, Misin19G265500, MisinT165100, MisinT328300, MisinT393700

MapMan bin: RNA biosynthesis > transcriptional regulation > B3  transcription factor superfamily > transcription factor (ARF)
Identifier: 15.5.5.1
Parent bin: RNA biosynthesis > transcriptional regulation > B3  transcription factor superfamily
